Lipoprotein biosynthesis (signal peptide cleavage) in Yoonia sediminilitoris

Class: Protein modification. Proteins placed by automatic annotation (unreviewed entries).

Other members. Genes: lspA (C8N45_102606, A0A2T6KN52)
